Cell wall organisation > cell wall proteins > hydroxyproline-rich glycoprotein activities > extensin activities > extensin glycosylation
Punica granatum, MapMan bin assignment (PLAZA 5.0)

Identifier: 21.4.1.3.3
Parent bin: Cell wall organisation > cell wall proteins > hydroxyproline-rich glycoprotein activities > extensin activities
Child terms with annotated genes: Cell wall organisation > cell wall proteins > hydroxyproline-rich glycoprotein activities > extensin activities > extensin glycosylation > extensin serine O-alpha-galactosyltransferase (1); Cell wall organisation > cell wall proteins > hydroxyproline-rich glycoprotein activities > extensin activities > extensin glycosylation > extensin beta-1,2-arabinosyltransferase (2); Cell wall organisation > cell wall proteins > hydroxyproline-rich glycoprotein activities > extensin activities > extensin glycosylation > extensin beta-1,3-arabinofuranosyltransferase (XEG113) (1)

Cell wall organisation > cell wall proteins > hydroxyproline-rich glycoprotein activities > extensin activities > extensin glycosylation > extensin serine O-alpha-galactosyltransferase (1):
- PGR083G2241

Cell wall organisation > cell wall proteins > hydroxyproline-rich glycoprotein activities > extensin activities > extensin glycosylation > extensin beta-1,2-arabinosyltransferase (2):
- PGR083G2270
- PGR083G0320

Cell wall organisation > cell wall proteins > hydroxyproline-rich glycoprotein activities > extensin activities > extensin glycosylation > extensin beta-1,3-arabinofuranosyltransferase (XEG113) (1):
- PGR042G1333
